# Protein modification > cysteine disulfide formation > endoplasmic reticulum > protein disulfide isomerase (PDI-L)

Organism: Pisum sativum
Source: MapMan bin assignment (PLAZA 5.0)

Genes assigned to this bin (4):
- Psat5g086440
- Psat7g225200
- Psat5g298280
- Psat5g278320

Identifier: 18.12.1.4
Parent bin: Protein modification > cysteine disulfide formation > endoplasmic reticulum
